L-serine biosynthesis in Candidatus Regiella insecticola LSR1

Class: Amino-acid biosynthesis. Proteins placed by automatic annotation (unreviewed entries).

Sub-pathway: L-serine from 3-phospho-D-glycerate
Step 2 of 3: phosphoserine transaminase (EC 2.6.1.52). Genes: serC (REG_1911, E0WV01)
  O-phospho-L-serine + 2-oxoglutarate = 3-phosphooxypyruvate + L-glutamate [RHEA:14329]
  4-(phosphooxy)-L-threonine + 2-oxoglutarate = (R)-3-hydroxy-2-oxo-4-phosphooxybutanoate + L-glutamate [RHEA:16573]
